A KEGG organism pathway
Organism: Rothia terrae (Prokaryotes > Bacteria > Actinomycetota > Rothia)
Genes are placed on KEGG's reference pathway by orthology. The organism may not use every step.

[Reactions]
Chorismate <=> Isochorismate (R01717, EC 5.4.4.2). Catalysed by isochorismate synthase: IDM49_02105.
(2S,3S)-2,3-Dihydro-2,3-dihydroxybenzoate => 2,3-Dihydroxybenzoate. (2S,3S)-2,3-Dihydro-2,3-dihydroxybenzoate + NAD+ <=> 2,3-Dihydroxybenzoate + NADH + H+ (R01505, EC 1.3.1.28). Catalysed by 2,3-dihydro-2,3-dihydroxybenzoate dehydrogenase: IDM49_02100.
2,3-Dihydroxybenzoate => Enterochelin. 6 ATP + 3 2,3-Dihydroxybenzoate + 3 L-Serine <=> Enterochelin + 6 AMP + 6 Diphosphate (R07644, EC 6.3.2.14). Catalysed by 2,3-dihydroxybenzoate---[aryl-carrier protein] ligase: IDM49_03275.

[Other genes on the map]
IDM49_03310: amino acid adenylation domain-containing protein [K04780; EC 6.2.1.66]

This pathway is Biosynthesis of siderophore group nonribosomal peptides - Rothia terrae.
KEGG pathway rter01053
Class: Metabolism > Metabolism of terpenoids and polyketides
